NAD biosynthesis in Sulfuracidifex tepidarius IC-007

Genome GCF_008326385.1 (Crenarchaeota); 6 of 9 orthologous groups present.

- NadB, Aspartate oxidase (COG0029; EC 1.4.3.16): F1551_RS00825 (WP_054846784.1, 478 aa)
- NadA, Quinolinate synthase (COG0379; EC 2.5.1.72): F1551_RS00325 (WP_054845476.1, 311 aa)
- NadC, Nicotinate-nucleotide pyrophosphorylase (COG0157; EC 2.4.2.19): F1551_RS11420 (WP_054845765.1, 276 aa)
- PncB, Nicotinate phosphoribosyltransferase (COG1488; EC 6.3.4.21): F1551_RS05035 (WP_149528461.1, 387 aa)
- NadE, NAD+ synthase (COG0171; EC 6.3.1.5): F1551_RS00235 (WP_149528176.1, 272 aa)
- NadR, Nicotinamide mononucleotide adenylyltransferase (COG1056; EC 2.7.7.1): F1551_RS07955 (WP_054844894.1, 172 aa)
Not found in this genome: NadD (COG1057), PncC (COG1546), NadR3 (COG3172)
